# Cysteine and methionine metabolism - Mesocricetus auratus (golden hamster)
KEGG pathway maua00270
Organism: Mesocricetus auratus (golden hamster) (Eukaryotes > Animals > Mammals > Rodents)
Derived from the reference map by orthology, which does not show that the pathway is active here.
Class: Metabolism > Amino acid metabolism

Cysteine and methionine are sulfur-containing amino acids. Cysteine is synthesized from serine through different pathways in different organism groups. In bacteria and plants, cysteine is converted from serine (via acetylserine) by transfer of hydrogen sulfide. In animals, methionine-derived homocysteine is used as sulfur source and its condensation product with serine (cystathionine) is converted to cysteine. Cysteine is metabolized to pyruvate in multiple routes. Methionine is an essential amino acid, which animals cannot synthesize. In bacteria and plants, methionine is synthesized from aspartate. S-Adenosylmethionine (SAM), synthesized from methionine and ATP, is a methyl group donor in many important transfer reactions including DNA methylation for regulation of gene expression. SAM may also be used to regenerate methionine in the methionine salvage pathway.

[Methionine salvage pathway (module M00034, complete in this genome)]
Step 1: L-Methionine => S-Adenosyl-L-methionine. Orthophosphate + Diphosphate + S-Adenosyl-L-methionine <=> ATP + L-Methionine + H2O (R00177, EC 2.5.1.6). Catalysed by S-adenosylmethionine synthetase: Mat2b (101826963), Mat2a (101823999), Mat1a (101835094).
Step 2: S-Adenosyl-L-methionine => S-Adenosylmethioninamine. S-Adenosyl-L-methionine + H+ <=> S-Adenosylmethioninamine + CO2 (R00178, EC 4.1.1.50). Catalysed by S-adenosylmethionine decarboxylase: Amd1 (101832367), 101830342.
Step 3: S-Adenosylmethioninamine => 5'-Methylthioadenosine. S-Adenosylmethioninamine + Putrescine <=> 5'-Methylthioadenosine + Spermidine (R01920, EC 2.5.1.16). Catalysed by spermidine synthase: Srm (101834750).
Step 4: 5'-Methylthioadenosine => 5-Methylthio-D-ribose. Reaction R01401. No gene is listed for this step.
Step 5: 5-Methylthio-D-ribose => S-Methyl-5-thio-D-ribose 1-phosphate. Reaction R04143. No gene is listed for this step.
Alternative to steps 4-5: 5'-Methylthioadenosine => S-Methyl-5-thio-D-ribose 1-phosphate. 5'-Methylthioadenosine + Orthophosphate <=> Adenine + S-Methyl-5-thio-D-ribose 1-phosphate (R01402, EC 2.4.2.28). Catalysed by 5'-methylthioadenosine phosphorylase: Mtap (101837435); purine-nucleoside/S-methyl-5'-thioadenosine phosphorylase / adenosine deaminase: Lacc1 (101828369).
Step 6: S-Methyl-5-thio-D-ribose 1-phosphate <=> S-Methyl-5-thio-D-ribulose 1-phosphate (R04420, EC 5.3.1.23). Catalysed by methylthioribose-1-phosphate isomerase: Mri1 (101843290).
Step 7: S-Methyl-5-thio-D-ribulose 1-phosphate => 2,3-Diketo-5-methylthiopentyl-1-phosphate. S-Methyl-5-thio-D-ribulose 1-phosphate <=> 2,3-Diketo-5-methylthiopentyl-1-phosphate + H2O (R07392, EC 4.2.1.109). Catalysed by methylthioribulose-1-phosphate dehydratase: Apip (101825367).
Step 8: 2,3-Diketo-5-methylthiopentyl-1-phosphate => 2-Hydroxy-3-keto-5-methylthiopentenyl-1-phosphate. Reaction R07393. No gene is listed for this step.
Step 9: 2-Hydroxy-3-keto-5-methylthiopentenyl-1-phosphate => 1,2-Dihydroxy-5-(methylthio)pent-1-en-3-one. Reaction R07394. No gene is listed for this step.
Alternative to steps 8-9: 2,3-Diketo-5-methylthiopentyl-1-phosphate => 1,2-Dihydroxy-5-(methylthio)pent-1-en-3-one. 2,3-Diketo-5-methylthiopentyl-1-phosphate + H2O <=> 1,2-Dihydroxy-5-(methylthio)pent-1-en-3-one + Orthophosphate (R07395, EC 3.1.3.77). Catalysed by enolase-phosphatase E1: Enoph1 (101827222).
Step 10: 1,2-Dihydroxy-5-(methylthio)pent-1-en-3-one => 4-Methylthio-2-oxobutanoic acid. 1,2-Dihydroxy-5-(methylthio)pent-1-en-3-one + Oxygen <=> 4-Methylthio-2-oxobutanoic acid + Formate (R07364, EC 1.13.11.54). Catalysed by 1,2-dihydroxy-3-keto-5-methylthiopentene dioxygenase: Adi1 (101837546).
Step 11: 4-Methylthio-2-oxobutanoic acid => L-Methionine. 4-Methylthio-2-oxobutanoic acid + L-Glutamate <=> L-Methionine + 2-Oxoglutarate (R07396, EC 2.6.1.5). Catalysed by tyrosine aminotransferase: Tat (101834017).

[Methionine degradation (module M00035, complete in this genome)]
Step 1: L-Methionine => S-Adenosyl-L-methionine. Reaction R00177 (Mat2b, Mat2a, Mat1a), as in step 1 of module M00034.
Step 2: S-Adenosyl-L-methionine => S-Adenosyl-L-homocysteine. S-Adenosyl-L-methionine + DNA cytosine <=> S-Adenosyl-L-homocysteine + 5-Methylcytosine in DNA (R04858, EC 2.1.1.37). Catalysed by DNA (cytosine-5)-methyltransferase 1: Dnmt1 (101843957); DNA (cytosine-5)-methyltransferase 3: Dnmt3a (101823043); DNA (cytosine-5)-methyltransferase 3B: Dnmt3b (121140566), 101823340.
Step 3: S-Adenosyl-L-homocysteine => L-Homocysteine. S-Adenosyl-L-homocysteine + H2O <=> Adenosine + L-Homocysteine (R00192, EC 3.13.2.1). Catalysed by adenosylhomocysteinase: Ahcy (101822892), Ahcyl2 (101840471), Ahcyl1 (101825939).
Step 4: L-Serine + L-Homocysteine => L-Cystathionine. L-Serine + L-Homocysteine <=> L-Cystathionine + H2O (R01290, EC 4.2.1.22). Catalysed by cystathionine beta-synthase: Cbs (101827489).

[Further reactions]
L-Cystathionine => L-Homocysteine. L-Cystathionine + H2O <=> L-Homocysteine + Ammonia + Pyruvate (R01286, EC 4.4.1.13). Catalysed by kynurenine---oxoglutarate transaminase / cysteine-S-conjugate beta-lyase / glutamine---phenylpyruvate transaminase: Kyat1 (101827373), Kyat3 (101831160).
L-Homocysteine => L-Methionine. 5-Methyltetrahydrofolate + L-Homocysteine <=> Tetrahydrofolate + L-Methionine (R00946, EC 2.1.1.13). Catalysed by 5-methyltetrahydrofolate--homocysteine methyltransferase: Mtr (101828012).
L-Cystathionine <=> L-Cysteine. L-Cystathionine + H2O <=> L-Cysteine + Ammonia + 2-Oxobutanoate (R01001, EC 4.4.1.1). Catalysed by cystathionine gamma-lyase: Cth (101839943).
4-Methylthio-2-oxobutanoic acid => L-Methionine. L-Methionine + H2O + Oxygen <=> 4-Methylthio-2-oxobutanoic acid + Ammonia + Hydrogen peroxide (R00648, EC 1.4.3.2). Catalysed by L-amino-acid oxidase: 101840413, 101836430, Il4i1 (101827975).
S-Adenosyl-L-methionine => S-Adenosyl-L-homocysteine. S-Adenosyl-L-methionine + Glycine <=> S-Adenosyl-L-homocysteine + Sarcosine (R00367, EC 2.1.1.20). Catalysed by glycine N-methyltransferase: Gnmt (101825665).
S-Adenosylmethioninamine => 5'-Methylthioadenosine. S-Adenosylmethioninamine + Spermidine <=> 5'-Methylthioadenosine + Spermine (R02869, EC 2.5.1.22). Catalysed by spermine synthase: Sms (101834283), 121138094.
1,2-Dihydroxy-5-(methylthio)pent-1-en-3-one => 3-(Methylthio)propanoate. 1,2-Dihydroxy-5-(methylthio)pent-1-en-3-one + Oxygen <=> 3-(Methylthio)propanoate + Formate + CO (R07363, EC 1.13.11.53). Catalysed by 1,2-dihydroxy-3-keto-5-methylthiopentene dioxygenase: Adi1.
L-Homocysteine => L-Methionine. Betaine + L-Homocysteine <=> N,N-Dimethylglycine + L-Methionine (R02821, EC 2.1.1.5). Catalysed by betaine-homocysteine S-methyltransferase: Bhmt (101832592).
L-Homocysteine => L-Methionine. S-Methyl-L-methionine + L-Homocysteine <=> 2 L-Methionine (R11063, EC 2.1.1.10). Catalysed by homocysteine S-methyltransferase: 101826060.
2-Oxobutanoate <=> (S)-2-Aminobutanoate. (S)-2-Aminobutanoate + 2-Oxoglutarate <=> 2-Oxobutanoate + L-Glutamate (R10991, EC 2.6.1.42). Catalysed by branched-chain amino acid aminotransferase: Bcat1 (101835684), Bcat2 (101842389).
(S)-2-Aminobutanoate => gamma-L-Glutamyl-L-2-aminobutyrate. ATP + L-Glutamate + (S)-2-Aminobutanoate <=> ADP + Orthophosphate + gamma-L-Glutamyl-L-2-aminobutyrate (R10993, EC 6.3.2.2). Catalysed by glutamate---cysteine ligase catalytic subunit: Gclc (101844822); glutamate---cysteine ligase regulatory subunit: Gclm (101822495).
gamma-L-Glutamyl-L-2-aminobutyrate => Ophthalmate. ATP + gamma-L-Glutamyl-L-2-aminobutyrate + Glycine <=> ADP + Orthophosphate + Ophthalmate (R10994, EC 6.3.2.3). Catalysed by glutathione synthase: Gss (101843981).
2-Oxobutanoate <=> (S)-2-Aminobutanoate. L-Alanine + 2-Oxobutanoate <=> Pyruvate + (S)-2-Aminobutanoate (R10992, EC 2.6.1.44). Catalysed by alanine-glyoxylate transaminase / (R)-3-amino-2-methylpropionate-pyruvate transaminase: Agxt2 (101838780).
L-Cysteine <=> Pyruvate. L-Cysteine + H2O <=> Hydrogen sulfide + Pyruvate + Ammonia (R00782, EC 4.4.1.1, 4.4.1.13). Catalysed by kynurenine---oxoglutarate transaminase / cysteine-S-conjugate beta-lyase / glutamine---phenylpyruvate transaminase: Kyat1, Kyat3; cystathionine gamma-lyase: Cth.
L-Cysteine => 3-Sulfino-L-alanine. L-Cysteine + Oxygen <=> 3-Sulfino-L-alanine (R00893, EC 1.13.11.20). Catalysed by cysteine dioxygenase: Cdo1 (101832528).
3-Sulfino-L-alanine => 3-Sulfinylpyruvate. 3-Sulfino-L-alanine + 2-Oxoglutarate <=> 3-Sulfinylpyruvate + L-Glutamate (R02619, EC 2.6.1.1). Catalysed by aspartate aminotransferase, cytoplasmic: Got1 (101840215), Got1l1 (101824766); aspartate aminotransferase, mitochondrial: Got2 (101834566).
Mercaptopyruvate => 3-Mercaptolactate. 3-Mercaptolactate + NAD+ <=> Mercaptopyruvate + NADH + H+ (R03104, EC 1.1.1.27). Catalysed by L-lactate dehydrogenase: 101836091, 101841250, 121133825, Ldhb (101833412), 101831021, Ldhal6b (101830866), 121137190.
Mercaptopyruvate => Pyruvate. Mercaptopyruvate + Thioredoxin <=> Hydrogen sulfide + Pyruvate + Thioredoxin disulfide (R03105, EC 2.8.1.2). Catalysed by thiosulfate/3-mercaptopyruvate sulfurtransferase: Tst (101830667), Mpst (101830937).
L-Cysteine <=> Mercaptopyruvate. L-Cysteine + 2-Oxoglutarate <=> Mercaptopyruvate + Glutamate (R00896, EC 2.6.1.1). Catalysed by aspartate aminotransferase, cytoplasmic: Got1, Got1l1; aspartate aminotransferase, mitochondrial: Got2.
L-Cysteate <=> 3-Sulfopyruvate. L-Cysteate + 2-Oxoglutarate <=> 3-Sulfopyruvate + L-Glutamate (R02433, EC 2.6.1.1). Catalysed by aspartate aminotransferase, cytoplasmic: Got1, Got1l1; aspartate aminotransferase, mitochondrial: Got2.
L-Cystine => Thiocysteine. L-Cystine + H2O <=> Pyruvate + Ammonia + Thiocysteine (R02408, EC 4.4.1.1, 4.4.1.13). Catalysed by kynurenine---oxoglutarate transaminase / cysteine-S-conjugate beta-lyase / glutamine---phenylpyruvate transaminase: Kyat1, Kyat3; cystathionine gamma-lyase: Cth.
L-Serine => Dehydroalanine. L-Serine <=> Dehydroalanine + H2O (R00590, EC 4.3.1.17). Catalysed by L-serine/L-threonine ammonia-lyase: Sds (101823717), Sdsl (101840196).
O-Phospho-L-serine <=> 3-Phosphonooxypyruvate. O-Phospho-L-serine + 2-Oxoglutarate <=> 3-Phosphonooxypyruvate + L-Glutamate (R04173, EC 2.6.1.52). Catalysed by phosphoserine aminotransferase: Psat1 (101836566).
3-Phosphonooxypyruvate <=> 3-Phospho-D-glycerate. 3-Phospho-D-glycerate + NAD+ <=> 3-Phosphonooxypyruvate + NADH + H+ (R01513, EC 1.1.1.95). Catalysed by D-3-phosphoglycerate dehydrogenase / 2-oxoglutarate reductase: Phgdh (101835811).
(2R)-3-Sulfolactate <=> 3-Sulfopyruvate. (2R)-3-Sulfolactate + NAD+ <=> 3-Sulfopyruvate + NADH + H+ (R07136, EC 1.1.1.37). Catalysed by malate dehydrogenase: Mdh1 (101833324); malate dehydrogenase: Mdh2 (101844686).

[Compounds on the reference map, across all species]
S-Adenosyl-L-methionine; S-Adenosyl-L-homocysteine; Pyruvate; L-Alanine; L-Aspartate; Glutathione; Sulfate; L-Serine; L-Methionine; Sulfite; L-Cysteine; 2-Oxobutanoate; L-Homocysteine; 5'-Methylthioadenosine; 3-Phospho-D-glycerate; L-Homoserine; Hydrogen sulfide; Methanethiol; L-Aspartate 4-semialdehyde; L-Cystine; L-Cysteate; 3-Sulfino-L-alanine; D-Cysteine; Mercaptopyruvate; O-Acetyl-L-serine; O-Phospho-L-serine; O-Acetyl-L-homoserine; O-Succinyl-L-homoserine; S-Adenosylmethioninamine; 4-Methylthio-2-oxobutanoic acid; 1-Aminocyclopropane-1-carboxylate; L-Homocystine; Thiocysteine; Dehydroalanine; L-Cystathionine; (S)-2-Aminobutanoate; L-Methionine S-oxide; 4-Phospho-L-aspartate; 5-Methylthio-D-ribose; N-Formylmethionine; 3-Phosphonooxypyruvate; S-Inosyl-L-homocysteine; S-Ribosyl-L-homocysteine; S-Methyl-5-thio-D-ribose 1-phosphate; S-Methyl-5-thio-D-ribulose 1-phosphate; Nicotianamine; Aminoacyl-L-methionine; S-Glutathionyl-L-cysteine; 3-Sulfinylpyruvate; 3-Sulfopyruvate; 3-Mercaptolactate; S-Sulfo-L-cysteine; Ethylene; 3-(Methylthio)propanoate; Sulfur dioxide; 1-Deoxy-D-xylulose 5-phosphate; HSO3-; (S)-3-Sulfolactate; (2R)-3-Sulfolactate; 1,2-Dihydroxy-5-(methylthio)pent-1-en-3-one; 2,3-Diketo-5-methylthiopentyl-1-phosphate; 2-Hydroxy-3-keto-5-methylthiopentenyl-1-phosphate; N-Acyl-L-homoserine lactone; 5'-S-Methyl-5'-thioinosine; gamma-L-Glutamyl-L-2-aminobutyrate; Ophthalmate; S-Methyl-1-thio-D-xylulose 5-phosphate

[Modules complete in this genome]
Methionine degradation (M00035)
Methionine salvage pathway (M00034)
Cysteine biosynthesis, homocysteine + serine => cysteine (M00338)

[Related pathways]
Glycolysis / Gluconeogenesis; Alanine, aspartate and glutamate metabolism; Glycine, serine and threonine metabolism; Valine, leucine and isoleucine biosynthesis; Taurine and hypotaurine metabolism; Glutathione metabolism; Pyruvate metabolism; Propanoate metabolism; Pantothenate and CoA biosynthesis; Terpenoid backbone biosynthesis; Sulfur metabolism
